EMBL GEMs Mucilaginibacter paludis DSM 18603: Glycine and Serine Metabolism
Organism: Mucilaginibacter paludis DSM 18603
9 reactions and 13 genes.
The model file names no subsystems; reactions are grouped by the subsystem or pathway that their identifiers have in BiGG, VMH, KEGG or MetaCyc, so a group may be only a fragment of its pathway.

1. D-serine dehydrogenase (DSERDHr)
   NADP+ + D-Serine ⇌ 2-Aminomalonate semialdehyde + H+ + NADPH  (cytosol)
   Genes: WP_008511446.1

2. L-serine dehydrogenase (LSERDHr), EC 1.1.1.276
   NADP+ + L-Serine ⇌ 2-Aminomalonate semialdehyde + H+ + NADPH  (cytosol)
   Genes: WP_008506000.1 or WP_008511446.1

3. Phosphoglycerate dehydrogenase (PGCD), EC 1.1.1.95
   3-Phospho-D-glycerate + NAD+ → 3-Phosphohydroxypyruvate + H+ + NADH  (cytosol)
   Genes: WP_008506979.1 or WP_008508998.1 or WP_008513499.1 or WP_040628183.1

4. Phosphoserine transaminase (PSERT), EC 2.6.1.52
   3-Phosphohydroxypyruvate + L-Glutamate → 2-Oxoglutarate + O-Phospho-L-serine  (cytosol)
   Genes: WP_008510918.1 or WP_008511057.1

5. Phosphoserine phosphatase (L-serine) (PSP_L), EC 3.1.3.3
   H2O + O-Phospho-L-serine → Phosphate + L-Serine  (cytosol)
   Genes: WP_008503940.1

6. Glycine hydroxymethyltransferase, reversible (GHMT2r), EC 2.1.2.1
   L-Serine + 5,6,7,8-Tetrahydrofolate ⇌ Glycine + H2O + 5,10-Methylenetetrahydrofolate  (cytosol)
   Genes: WP_008509097.1

7. Glycine C-acetyltransferase (GLYAT), EC 2.3.1.37
   Acetyl-CoA + Glycine ⇌ L-2-Amino-3-oxobutanoate + CoA  (cytosol)
   Genes: WP_008505134.1 or WP_008511840.1

8. L-serine deaminase (SERD_L), EC 4.3.1.19
   L-Serine → Ammonium + Pyruvate  (cytosol)
   Genes: WP_008509076.1

9. D-serine deaminase (SERD_D), EC 4.3.1.18
   D-Serine → Ammonium + Pyruvate  (cytosol)
   Genes: WP_008509076.1